Pathway: Integrated stress response (ISR) signaling pathway - Pannonibacter phragmitetus
KEGG pathway pphr04156
Organism: Pannonibacter phragmitetus (Prokaryotes > Bacteria > Alphaproteobacteria > Pannonibacter)
The steps and any description are KEGG's general ones. This genome's genes are matched to them by orthology.
Class: Cellular Processes > Cell growth and death

[Genes]
APZ00_07195: tRNA-Met [K14230]
APZ00_08420: tRNA-Met [K14230]
APZ00_10140: tRNA-Met [K14230]
APZ00_13205: tRNA-Met [K14230]
APZ00_13940: tRNA-Met [K14230]
dnaK (APZ00_05155): Fe-S protein assembly chaperone HscA [K04043]
groEL (APZ00_01440): molecular chaperone GroEL [K04077; EC 5.6.1.7]
groEL (APZ00_10445): molecular chaperone GroEL [K04077; EC 5.6.1.7]
APZ00_06810: gamma-glutamyl cyclotransferase [K07232; EC 4.3.2.7]
